Pyruvate metabolism in Rhodococcus rhodnii NBRC 100604
Subsystem of EMBL GEMs Rhodococcus rhodnii NBRC 100604, a genome-scale metabolic model of Rhodococcus rhodnii NBRC 100604. It holds 10 reactions and 12 genes.
The model file names no subsystems; reactions are grouped by the subsystem or pathway that their identifiers have in BiGG, VMH, KEGG or MetaCyc, so a group may be only a fragment of its pathway.

reaction | equation | compartment | EC | gene rule | PMID
ACKr: Acetate kinase | Acetate + ATP <=> Acetyl phosphate + ADP | cytosol | 2.7.2.15 | WP_010836738.1 or WP_010839441.1 | -
PTAr: Phosphotransacetylase | Acetyl-CoA + Phosphate <=> Acetyl phosphate + CoA | cytosol | 2.3.1.8 | WP_010836739.1 | -
ACS: Acetyl-CoA synthetase | Acetate + ATP + CoA => Acetyl-CoA + AMP + Diphosphate | cytosol | 6.2.1.1 | WP_010837847.1 or WP_010838347.1 or WP_072713737.1 | -
ACALD: Acetaldehyde dehydrogenase (acetylating) | Acetaldehyde + CoA + NAD+ <=> Acetyl-CoA + H+ + NADH | cytosol | 1.2.1.10 | WP_010837022.1 | -
ALR3: Aldose reductase (acetol) | Acetol + H+ + NADPH => (S)-Propane-1,2-diol + NADP+ | cytosol | - | - | -
DMALRED: (S)-Malate:(acceptor) oxidoreductase | FAD + L-Malate => FADH2 + Oxaloacetate | cytosol | 1.1.5.4 | WP_040773693.1 | -
L_LACD: L LACD | L-Lactate + 2 Ferricytochrome c => Pyruvate + 2 Ferrocytochrome c C42H53FeN8O6S2 | cytosol | - | WP_010837252.1 | -
PYRDC: Pyruvate decarboxylase | H+ + Pyruvate => Acetaldehyde + CO2 | cytosol | 4.1.1.1 | WP_010837206.1 | -
ALCD2ir: Alcohol dehydrogenase  reverse rxn  acetaldehyde   ethanol | Acetaldehyde + H+ + NADH => Ethanol + NAD+ | cytosol | 1.1.1.71 | WP_010836258.1 or WP_081634267.1 | -
ALCD2x: Alcohol dehydrogenase (ethanol) | Ethanol + NAD+ <=> Acetaldehyde + H+ + NADH | cytosol | 1.1.1.71 | WP_010836258.1 or WP_081634267.1 | -